Sulfurospirillum sp. SL2-2
==========================

Carbohydrate-active enzymes of this genome, by CAZy family (locus or protein name [GenBank protein]).
Taxonomy ID: 2013514
Lineage: cellular organisms; Bacteria; Pseudomonadati; Campylobacterota; Epsilonproteobacteria; Campylobacterales; Sulfurospirillaceae; Sulfurospirillum; unclassified Sulfurospirillum
Glycoside Hydrolases (GH) in 9 proteins; GlycosylTransferases (GT) in 29 proteins; Carbohydrate Esterases (CE) in 1 proteins; Carbohydrate-Binding Modules (CBM) in 1 proteins

GH3
  Sdiek2_1423 [ASC93442.1]
  Sdiek2_2771 [ASC94768.1]
GH17
  Sdiek2_2088 [ASC94103.1]
GH17+GT2
  Sdiek2_2155 [ASC94163.1]
GH23
  Sdiek2_0805 [ASC92827.1]
GH23+CBM50
  Sdiek2_0786 [ASC92808.1]
GH102
  Sdiek2_2694 [ASC94696.1]
GHnc
  Sdiek2_0105 [ASC92144.1]
  Sdiek2_2537 [ASC94541.1]
GT2
  Sdiek2_2266 [ASC94273.1]
  Sdiek2_0343 [ASC92381.1]
  Sdiek2_2243 [ASC94250.1]
  Sdiek2_2265 [ASC94272.1]
  Sdiek2_2245 [ASC94252.1]
  Sdiek2_2244 (fragment) [ASC94251.1]
  Sdiek2_2310 (fragment) [ASC94316.1]
  Sdiek2_2246 [ASC94253.1]
  Sdiek2_2267 [ASC94274.1]
  Sdiek2_0833 [ASC92855.1]
  Sdiek2_2648 [ASC94650.1]
  Sdiek2_2732 [ASC94729.1]
GT4
  Sdiek2_2305 [ASC94311.1]
  Sdiek2_2306 [ASC94312.1]
GT4+GT4+GT4
  Sdiek2_2321 (fragment) [ASC94327.1]
GT9
  Sdiek2_2264 [ASC94271.1]
  Sdiek2_2260 [ASC94267.1]
  Sdiek2_2268 [ASC94275.1]
GT19
  Sdiek2_0226 [ASC92264.1]
GT20
  Sdiek2_1899 [ASC93914.1]
GT28
  Sdiek2_2100 [ASC94115.1]
GT30
  Sdiek2_2072 [ASC94087.1]
GT51
  Sdiek2_2082 [ASC94097.1]
GT66
  Sdiek2_2241 [ASC94248.1]
GT119
  Sdiek2_2099 [ASC94114.1]
  Sdiek2_0762 (fragment) [ASC92784.1]
GT121
  Sdiek2_2263 (fragment) [ASC94270.1]
GTnc
  Sdiek2_2833 [ASC94829.1]
CE11
  Sdiek2_0276 [ASC92314.1]